Pentose phosphate pathway in Mycobacterium tuberculosis H37Rv

Genome GCF_000195955.2 (Actinomycetota); 7 of 8 orthologous groups present.

- Zwf, Glucose-6-phosphate dehydrogenase (COG0364; EC 1.1.1.49): Rv1121 (YP_177789.1, 466 aa), Rv1447c (NP_215963.1, 514 aa)
  D-glucose 6-phosphate + NADP(+) = 6-phospho-D-glucono-1,5-lactone + NADPH + H(+)
- Pgl, 6-phosphogluconolactonase (COG0363; EC 3.1.1.31): Rv1445c (NP_215961.1, 247 aa)
  6-phospho-D-glucono-1,5-lactone + H2O = 6-phospho-D-gluconate + H(+)
- Gnd, 6-phosphogluconate dehydrogenase (COG0362; EC 1.1.1.44): Rv1844c (YP_177848.1, 485 aa)
  6-phospho-D-gluconate + NADP(+) = D-ribulose 5-phosphate + CO2 + NADPH
- Rpe, Ribulose-5-phosphate 3-epimerase (COG0036; EC 5.1.3.1): Rv1408 (NP_215924.1, 232 aa)
  D-ribulose 5-phosphate = D-xylulose 5-phosphate
- RpiB, Ribose 5-phosphate isomerase B (COG0698; EC 5.3.1.6): Rv2465c (YP_177884.1, 162 aa)
  aldehydo-D-ribose 5-phosphate = D-ribulose 5-phosphate
- TktA, Transketolase (COG0021; EC 2.2.1.1): Rv1449c (NP_215965.1, 700 aa)
  D-sedoheptulose 7-phosphate + D-glyceraldehyde 3-phosphate = aldehydo-D-ribose 5-phosphate + D-xylulose 5-phosphate
- TalB, Transaldolase (COG0176; EC 2.2.1.2): Rv1448c (NP_215964.1, 373 aa)
  D-sedoheptulose 7-phosphate + D-glyceraldehyde 3-phosphate = D-erythrose 4-phosphate + beta-D-fructose 6-phosphate
Not found in this genome: RpiA (COG0120)
